One subsystem of KBase model GCF_000211855.2, a genome-scale metabolic model of Lacinutrix sp. 5H-3-7-4: 13 reactions and 19 genes.
The model file names no subsystems; reactions are grouped by the subsystem or pathway that their identifiers have in BiGG, VMH, KEGG or MetaCyc, so a group may be only a fragment of its pathway.

1. Succinate-semialdehyde:NADP+ oxidoreductase, EC 1.2.1.16, 1.2.1.79
   H2O + NADP + 4-Oxobutanoate -> NADPH + Succinate + 2 H+  (cytosol)
   Genes: LACAL_RS12330 and LACAL_RS09535

2. (S)-1-pyrroline-5-carboxylate:NAD+ oxidoreductase, EC 1.5.1.12
   2 H2O + NAD + 1-Pyrroline-5-carboxylate <-> NADH + L-Glutamate + H+  (cytosol)
   Genes: LACAL_RS02620

3. L-glutamine:D-fructose-6-phosphate isomerase (deaminating), EC 2.6.1.16
   L-Glutamine + D-fructose-6-phosphate <-> L-Glutamate + D-Glucosamine phosphate  (cytosol)
   Genes: LACAL_RS04200

4. L-Glutamate:ammonia ligase (ADP-forming), EC 6.3.1.2
   ATP + NH3 + L-Glutamate -> ADP + Phosphate + L-Glutamine + H+  (cytosol)
   Genes: LACAL_RS01505 or LACAL_RS01510

5. L-aspartate:L-glutamine amido-ligase (AMP-forming), EC 6.3.5.4
   H2O + ATP + L-Aspartate + L-Glutamine -> PPi + AMP + L-Glutamate + 2 H+ + L-Asparagine  (cytosol)
   Genes: LACAL_RS01850

6. L-Glutamate:NADP+ oxidoreductase (deaminating), EC 1.4.1.3, 1.4.1.4
   H2O + NADP + L-Glutamate <-> NADPH + NH3 + 2-Oxoglutarate + H+  (cytosol)
   Genes: LACAL_RS04325

7. L-Aspartate:2-oxoglutarate aminotransferase, EC 2.6.1.1
   2-Oxoglutarate + L-Aspartate <-> L-Glutamate + Oxaloacetate  (cytosol)
   Genes: LACAL_RS07215 and LACAL_RS06070 and LACAL_RS02635 and LACAL_RS02320

8. L-Glutamate:NADP+ oxidoreductase (transaminating), EC 1.4.1.13
   NADP + 2 L-Glutamate <-> NADPH + 2-Oxoglutarate + L-Glutamine + H+  (cytosol)
   Genes: LACAL_RS09110 and LACAL_RS03060 and LACAL_RS03065

9. L-Glutamine amidohydrolase, EC 3.5.1.2, 3.5.1.38, 6.3.5.4
   H2O + L-Glutamine -> NH3 + L-Glutamate  (cytosol)
   Genes: LACAL_RS11940

10. Succinate-semialdehyde:NAD+ oxidoreductase, EC 1.2.1.16, 1.2.1.24
   H2O + NAD + 4-Oxobutanoate -> NADH + Succinate + 2 H+  (cytosol)
   Genes: LACAL_RS12330 and LACAL_RS09535

11. L-Alanine:NAD+ oxidoreductase (deaminating), EC 1.4.1.1
   H2O + NAD + L-Alanine <-> NADH + NH3 + Pyruvate + H+  (cytosol)
   Genes: LACAL_RS12090

12. L-Citrulline:L-aspartate ligase (AMP-forming), EC 6.3.4.5
   ATP + L-Aspartate + Citrulline <-> PPi + AMP + 2 H+ + L-Argininosuccinate  (cytosol)
   Genes: LACAL_RS03105

13. 2-(Nomega-L-arginino)succinate arginine-lyase (fumarate-forming), EC 4.3.2.1
   L-Argininosuccinate <-> L-Arginine + Fumarate  (cytosol)
   Genes: LACAL_RS03070

Genes: LACAL_RS12330, LACAL_RS09535, LACAL_RS01850, LACAL_RS03070, LACAL_RS04200, LACAL_RS02620, LACAL_RS01505, LACAL_RS01510, LACAL_RS11940, LACAL_RS04325, LACAL_RS12090, LACAL_RS07215, LACAL_RS06070, LACAL_RS02635, LACAL_RS02320, LACAL_RS03105, LACAL_RS09110, LACAL_RS03060, LACAL_RS03065

Subsystem: Alanine, aspartate and glutamate metabolism